Chorismate biosynthesis in Acidihalobacter prosperus

Class: Metabolic intermediate biosynthesis. Proteins placed by automatic annotation (unreviewed entries).

Sub-pathway: chorismate from D-erythrose 4-phosphate and phosphoenolpyruvate
Step 1 of 7: 3-deoxy-7-phosphoheptulonate synthase (EC 2.5.1.54). Genes: Thpro_021423 (A0A1A6C3H6)
  D-erythrose 4-phosphate + phosphoenolpyruvate + H2O = 7-phospho-2-dehydro-3-deoxy-D-arabino-heptonate + phosphate [RHEA:14717]
Step 2 of 7: 3-dehydroquinate synthase (EC 4.2.3.4). Genes: aroB (Thpro_022471, A0A1A6C0Y3)
  7-phospho-2-dehydro-3-deoxy-D-arabino-heptonate = 3-dehydroquinate + phosphate [RHEA:21968]
Step 3 of 7: 3-dehydroquinate dehydratase (EC 4.2.1.10). Genes: aroQ (Thpro_021970, A0A1A6C505)
  3-dehydroquinate = 3-dehydroshikimate + H2O [RHEA:21096]
Step 4 of 7: shikimate dehydrogenase (NADP(+)) (EC 1.1.1.25). Genes: aroE (Thpro_022533, A0A1A6C157)
  shikimate + NADP(+) = 3-dehydroshikimate + NADPH + H(+) [RHEA:17737]
Step 5 of 7: shikimate kinase (EC 2.7.1.71). Genes: aroK (Thpro_022470, A0A1A6C0Y6)
  shikimate + ATP = 3-phosphoshikimate + ADP + H(+) [RHEA:13121]
Step 6 of 7: 3-phosphoshikimate 1-carboxyvinyltransferase (EC 2.5.1.19). Genes: aroA (Thpro_020193, A0A1A6C7E1)
  3-phosphoshikimate + phosphoenolpyruvate = 5-O-(1-carboxyvinyl)-3-phosphoshikimate + phosphate [RHEA:21256]
Step 7 of 7: chorismate synthase (EC 4.2.3.5). Genes: aroC (Thpro_023142, A0A1A6C2U6)
  5-O-(1-carboxyvinyl)-3-phosphoshikimate = chorismate + phosphate [RHEA:21020]
